AGORA2 Bacteroides barnesiae DSM 18169 JCM 13652: Glycine, serine, alanine, and threonine metabolism
Organism: Bacteroides barnesiae DSM 18169 JCM 13652
16 reactions and 17 genes.

1. aspartate kinase, irreversible
   L-aspartate + ATP → 4-Phospho-L-aspartate + ADP  (cytosol)
   Genes: C510_RS0105555 or thrA

2. aspartate-semialdehyde dehydrogenase, EC 1.2.1.11
   L-Aspartate 4-semialdehyde + NADP+ + phosphate ⇌ 4-Phospho-L-aspartate + H+ + NADPH  (cytosol)
   Genes: C510_RS0114660

3. homoserine dehydrogenase (NADH), EC 1.1.1.3
   L-homoserine + NAD+ ⇌ L-Aspartate 4-semialdehyde + H+ + NADH  (cytosol)
   Genes: thrA

4. homoserine dehydrogenase (NADPH), EC 1.1.1.3
   L-homoserine + NADP+ ⇌ L-Aspartate 4-semialdehyde + H+ + NADPH  (cytosol)
   Genes: thrA

5. 3-Phospho-D-glycerateNAD+ 2-oxidoreductase, EC 1.1.1.95
   3-Phospho-D-glycerate + NAD+ ⇌ 3-phosphonatooxypyruvate(3-) + H+ + NADH  (cytosol)
   Genes: C510_RS0103540 or C510_RS0108110

6. Phosphoserine Transaminase, EC 2.6.1.52
   3-phosphonatooxypyruvate(3-) + L-glutamate → 2-Oxoglutarate + O-Phospho-L-serine  (cytosol)
   Genes: serC

7. Phosphoserine Phosphatase (L-Serine), EC 3.1.3.3
   H2O + O-Phospho-L-serine → phosphate + L-serine  (cytosol)
   Genes: serB

8. Glycine Hydroxymethyltransferase, Reversible, EC 2.1.2.1
   L-serine + 5,6,7,8-Tetrahydrofolate ⇌ Glycine + H2O + 5,10-Methylenetetrahydrofolate  (cytosol)
   Genes: glyA

9. glycine-cleavage complex, EC 1.4.4.2
   Glycine + H+ + Lipoylprotein → S-Aminomethyldihydrolipoylprotein + CO2  (cytosol)
   Genes: gcvP

10. glycine cleavage complex, EC 2.1.2.10
   S-Aminomethyldihydrolipoylprotein + 5,6,7,8-Tetrahydrofolate → Dihydrolipolprotein + 5,10-Methylenetetrahydrofolate + Ammonium  (cytosol)
   Genes: gcvT and gcvH

11. glycine-cleavage complex, EC 1.8.1.4
   Dihydrolipolprotein + NAD+ → H+ + Lipoylprotein + NADH  (cytosol)
   Genes: lpdA or (gcvH and gcvP) or (unknown gene and gcvH and unknown gene)

12. glycine C-acetyltransferase, EC 2.3.1.29
   Acetyl-CoA + Glycine ⇌ L-2-amino-3-oxobutanoic acid + CoA  (cytosol)
   Genes: kbl

13. Threonine Synthase, EC 4.2.3.1
   H2O + O-phosphonato-L-homoserine(2-) → phosphate + L-threonine  (cytosol)
   Genes: thrC

14. Threonine aldolase
   L-threonine → Acetaldehyde + Glycine  (cytosol)
   Genes: C510_RS0113110

15. L-threonine dehydrogenase, EC 1.1.1.103
   NAD+ + L-threonine → L-2-amino-3-oxobutanoic acid + H+ + NADH  (cytosol)
   Genes: C510_RS0106255

16. L-Threonine Deaminase, EC 4.3.1.19
   L-threonine → 2-Oxobutanoate + Ammonium  (cytosol)
   Genes: ilvA